Pathway: Teichoic acid biosynthesis - Vibrio antiquarius
KEGG pathway vex00552
Organism: Vibrio antiquarius (Prokaryotes > Bacteria > other Gammaproteobacteria > Vibrio)
Genes are placed on KEGG's reference pathway by orthology. The organism may not use every step.
Class: Metabolism > Glycan biosynthesis and metabolism

Teichoic acids (TAs) are a class of cell surface glycopolymers found in the cell wall of Gram-positive bacteria. They are anionic polymers consisting of glycerol phosphate (GroP) or ribitol phosphate (RboP) repeat units linked by phosphodiester bonds. There are two types of teichoic acids: wall teichoic acid (WTA), which is attached to peptidoglycan by a disaccharide linkage unit, and lipoteichoic acid (LTA), which is attached to the plasma membrane by the Glc-DAG anchor. The repat units of both WTA and LTA may further be modified by glycosyl residues and/or D-alanine esters, generating structural variations.

[Reactions]
  di-trans,poly-cis-Undecaprenyl diphosphate => di-trans,poly-cis-Undecaprenyl phosphate. di-trans,poly-cis-Undecaprenyl diphosphate + H2O <=> di-trans,poly-cis-Undecaprenyl phosphate + Orthophosphate (R05627, EC 3.6.1.27). Catalysed by undecaprenyl-diphosphatase: VEA_001615; undecaprenyl-diphosphatase: VEA_001653.
  UDP-N-acetyl-D-glucosamine + di-trans,poly-cis-Undecaprenyl phosphate => N-Acetyl-alpha-D-glucosaminyl-diphospho-ditrans,octacis-undecaprenol. UDP-N-acetyl-D-glucosamine + di-trans,poly-cis-Undecaprenyl phosphate <=> N-Acetyl-alpha-D-glucosaminyl-diphospho-ditrans,octacis-undecaprenol + UMP (R12859, EC 2.7.8.33). Catalysed by UDP-GlcNAc:undecaprenyl-phosphate/decaprenyl-phosphate GlcNAc-1-phosphate transferase: VEA_001775.
  UDP-N-acetyl-alpha-D-glucosamine => UDP-2-acetamido-4-dehydro-2,6-dideoxyglucose. UDP-N-acetyl-alpha-D-glucosamine <=> UDP-2-acetamido-4-dehydro-2,6-dideoxyglucose + H2O (R10266, EC 4.2.1.135). Catalysed by UDP-N-acetylglucosamine 4,6-dehydratase: VEA_001764.

[Compounds on the reference map, across all species]
UDP-N-acetyl-alpha-D-glucosamine; Choline; D-Alanine; CDP-choline; Phosphatidylglycerol; CDP-glycerol; Choline phosphate; 1,2-Diacyl-sn-glycerol; CDP-ribitol; di-trans,poly-cis-Undecaprenyl diphosphate; UDP-2-acetamido-4-dehydro-2,6-dideoxyglucose; di-trans,poly-cis-Undecaprenyl phosphate; N-Acetyl-beta-D-mannosaminyl-(1->4)-N-acetyl-alpha-D-glucosaminyl-diphospho-ditrans,octacis-undecaprenol; UDP-D-glucose; UDP-D-galactose; UDP-N-acetyl-D-glucosamine; UDP-N-acetyl-D-galactosamine; UDP-N-acetyl-D-mannosamine; beta-GlcNAc-P-undecaprenol; N-Acetyl-alpha-D-glucosaminyl-diphospho-ditrans,octacis-undecaprenol; 4-O-[(2R)-1-Glycerophospho]-N-acetyl-beta-D-mannosaminyl-(1->4)-N-acetyl-alpha-D-glucosaminyl-diphospho-ditrans,octacis-undecaprenol; PolyGroP-WTA; alpha-Glycosylated WTA; Und-PP-GlcNAc-ManNAc-GroP-RboP; PolyRboP-WTA; beta-Glycosylated WTA; (Ala)1 (Glc)1 (GlcNAc)1 (Gro)1 (ManNAc)1 (Rib-ol)2 (*)1 (P)3 (PP-Und)1; (GlcNAc)1 (Gro)2 (ManNAc)1 (P)2 (PP-Und)1; (GlcNAc)1 (Gro)2 (ManNAc)1 (Rib-ol)1 (*)1 (P)3 (PP-Und)1; alpha-O-GlcNAcylated WTA; (Ala)1 (GlcNAc)2 (Gro)2 (ManNAc)1 (Rib-ol)1 (*)1 (P)3 (PP-Und)1; beta-O-GlcNAcylated WTA; (Ala)1 (GlcNAc)2 (Gro)2 (ManNAc)1 (Rib-ol)1 (*)1 (P)3 (PP-Und)1; (GlcNAc)2 (Gro)2 (ManNAc)1 (Rib-ol)1 (*)1 (P)3 (PP-Und)1; (Ala)1 (GlcNAc)2 (Gro)2 (ManNAc)1 (Rib-ol)1 (*)1 (P)3 (PP-Und)1; (Ala)1 (Glc)1 (GlcNAc)1 (Gro)2 (ManNAc)1 (*)1 (P)2 (PP-Und)1; beta-Glc-DAG; Glc2-DAG; GroP-Glc2DAG; Polyglycerolphosphate lipoteichoic acid; (DAG)1 (Glc)2 (GlcNAc)1 (Gro)2 (*)1 (P)2; (Ala)1 (DAG)1 (Glc)2 (GlcNAc)1 (Gro)2 (*)1 (P)2; alpha-Glc-DAG; GalGlc-DAG; GroP-Gal-Glc-DAG; Polyglycerolphosphate lipoteichoic acid; Und-P-Gal; (DAG)1 (Gal)2 (Glc)1 (Gro)2 (*)1 (P)2; (Ala)1 (DAG)1 (Gal)2 (Glc)1 (Gro)2 (*)1 (P)2; UDP-AATGal; (FucNAc4N)1 (PP-Und)1; (FucNAc4N)1 (Glc)1 (PP-Und)1; (FucNAc4N)1 (Glc)1 (Rib-ol)1 (P)1 (PP-Und)1; (FucNAc4N)1 (GalNAc)1 (Glc)1 (Rib-ol)1 (P)1 (PP-Und)1; (FucNAc4N)1 (GalNAc)2 (Glc)1 (Rib-ol)1 (P)1 (PP-Und)1; (Cho)1 (FucNAc4N)1 (GalNAc)2 (Glc)1 (Rib-ol)1 (P)2 (PP-Und)1; (Cho)2 (FucNAc4N)1 (GalNAc)2 (Glc)1 (Rib-ol)1 (P)3 (PP-Und)1; (Cho)4 (FucNAc4N)2 (GalNAc)4 (Glc)2 (Rib-ol)2 (*)1 (P)6 (PP-Und)1; (Cho)4 (DAG)1 (FucNAc4N)2 (GalNAc)4 (Glc)3 (Rib-ol)2 (*)1 (P)6

[Related pathways]
  Glycerolipid metabolism; Terpenoid backbone biosynthesis
